# Phytohormone action > salicylic acid > perception and signal transduction

Organism: Calamus simplicifolius
Source: MapMan bin assignment (PLAZA 5.0)

Phytohormone action > salicylic acid > perception and signal transduction > receptor protein (NPR3/4) (2):
CALSI_Maker00033989, CALSI_Maker00037967

Phytohormone action > salicylic acid > perception and signal transduction > receptor protein (NPR1) (3):
CALSI_Maker00031905, CALSI_Maker00032659, CALSI_Maker00036508

Identifier: 11.8.2
Parent bin: Phytohormone action > salicylic acid
Child terms with annotated genes: Phytohormone action > salicylic acid > perception and signal transduction > receptor protein (NPR3/4) (2); Phytohormone action > salicylic acid > perception and signal transduction > receptor protein (NPR1) (3)
